Fatty acid beta-oxidation in Paracoccus sigandri

Class: Lipid metabolism. Proteins placed by automatic annotation (unreviewed entries).

Member: long-chain-acyl-CoA dehydrogenase (EC 1.3.8.8); medium-chain acyl-CoA dehydrogenase (EC 1.3.8.7). Genes: D3P05_08250 (A0A419A8A4)
  a long-chain 2,3-saturated fatty acyl-CoA + oxidized [electron-transfer flavoprotein] + H(+) = a long-chain (2E)-enoyl-CoA + reduced [electron-transfer flavoprotein] [RHEA:17721]
  a medium-chain 2,3-saturated fatty acyl-CoA + oxidized [electron-transfer flavoprotein] + H(+) = a medium-chain (2E)-enoyl-CoA + reduced [electron-transfer flavoprotein] [RHEA:14477]
Member: 3-hydroxyacyl-CoA dehydrogenase (EC 1.1.1.35). Genes: D3P05_20380 (A0A418ZWU5), D3P05_12115 (A0A419A5U2), D3P05_08260 (A0A419A8P0), D3P05_03410 (A0A419AAX0), D3P05_02515 (A0A419AB99)
  a (3S)-3-hydroxyacyl-CoA + NAD(+) = a 3-oxoacyl-CoA + NADH + H(+) [RHEA:22432]
